Phosphatidylglycerol biosynthesis in Anoxybacillus thermarum

Class: Phospholipid metabolism. Proteins placed by automatic annotation (unreviewed entries).

Sub-pathway: phosphatidylglycerol from CDP-diacylglycerol
Step 1 of 2: CDP-diacylglycerol--glycerol-3-phosphate 1-phosphatidyltransferase (EC 2.7.8.5). Genes: LH47_01021 (A0A0D0S1N7)
  a CDP-1,2-diacyl-sn-glycerol + sn-glycerol 3-phosphate = a 1,2-diacyl-sn-glycero-3-phospho-(1'-sn-glycero-3'-phosphate) + CMP + H(+) [RHEA:12593]
